Oxidative phosphorylation - Prosthecochloris sp. GSB1
KEGG pathway pros00190
Organism: Prosthecochloris sp. GSB1 (Prokaryotes > Bacteria > Chlorobiota > Prosthecochloris)
The steps and any description are KEGG's general ones. This genome's genes are matched to them by orthology.
Class: Metabolism > Energy metabolism

## Reactions
  Succinate + Quinone => Fumarate + Hydroquinone. Quinone + Succinate <=> Hydroquinone + Fumarate (R02164, EC 1.3.5.1). Catalysed by succinate dehydrogenase flavoprotein subunit: CHL67_01260, CHL67_11650; succinate dehydrogenase iron-sulfur subunit: CHL67_01265, CHL67_07580; succinate dehydrogenase cytochrome b subunit: CHL67_01270, sdhC (CHL67_11660); succinate dehydrogenase membrane anchor subunit: CHL67_11655.
  Ubiquinone + NADH + H+ => Ubiquinol + NAD+. Ubiquinone + NADH + H+ + 4 H+ <=> Ubiquinol + NAD+ + 4 H+ (R11945, EC 7.1.1.2). Catalysed by NADH-quinone oxidoreductase subunit A: CHL67_07060; NADH-quinone oxidoreductase subunit B: CHL67_07055; NADH-quinone oxidoreductase subunit C: CHL67_07050; NADH-quinone oxidoreductase subunit D: CHL67_07045; NADH-quinone oxidoreductase subunit H: CHL67_07040; NADH-quinone oxidoreductase subunit I: CHL67_07035; NADH-quinone oxidoreductase subunit J: CHL67_07030; NADH-quinone oxidoreductase subunit K: CHL67_07025; NADH-quinone oxidoreductase subunit L: CHL67_07020; NADH-quinone oxidoreductase subunit M: CHL67_07015; NADH-quinone oxidoreductase subunit N: CHL67_07010.

## Other genes on the map
  CHL67_00255: hypothetical protein [K02114]
  atpD (CHL67_00260): F0F1 ATP synthase subunit beta [K02112; EC 7.1.2.2, 7.2.2.1]
  CHL67_00345: hypothetical protein [K00406]
  CHL67_01320: F0F1 ATP synthase subunit alpha [K02111; EC 7.1.2.2, 7.2.2.1]
  atpG (CHL67_01325): ATP synthase F1 subunit gamma [K02115]
  CHL67_01355: hypothetical protein [K08738]
  CHL67_05805: cytochrome C oxidase Cbb3 [K00404; EC 7.1.1.9]
  ccoO (CHL67_05810): cytochrome-c oxidase, cbb3-type subunit II [K00405]
  CHL67_05820: cytochrome C [K00406]
  ppk1 (CHL67_06170): polyphosphate kinase 1 [K00937; EC 2.7.4.1]
  CHL67_06720: inorganic pyrophosphatase [K01507; EC 3.6.1.1]
  CHL67_08085: cytochrome ubiquinol oxidase subunit I [K00425; EC 7.1.1.7]
  cydB (CHL67_08090): cytochrome d ubiquinol oxidase subunit II [K00426; EC 7.1.1.7]
  CHL67_08695: FAD-dependent oxidoreductase [K03885; EC 1.6.5.9]
  CHL67_11580: F0F1 ATP synthase subunit delta [K02113]
  atpF (CHL67_11585): ATP synthase F0 subunit B [K02109]
  atpE (CHL67_11590): ATP synthase F0 subunit C [K02110]
  atpB (CHL67_11595): ATP synthase F0 subunit A [K02108]

## Compounds on the reference map, across all species
H2O; ATP; NAD+; NADH; Oxygen; ADP; Orthophosphate; Diphosphate; Succinate; H+; Fumarate; Triphosphate

## Modules complete in this genome
  Succinate dehydrogenase, prokaryotes (M00149)
  F-type ATPase, prokaryotes and chloroplasts (M00157)
